Organism: Balaenoptera musculus. Proteins placed by automatic annotation (unreviewed entries).

Member: cholesterol 7alpha-monooxygenase (EC 1.14.14.23). Genes: LOC118883671 (A0A8B8VP10)
  cholesterol + reduced [NADPH--hemoprotein reductase] + O2 = 7alpha-hydroxycholesterol + oxidized [NADPH--hemoprotein reductase] + H2O + H(+) [RHEA:21812]

Pathway: bile acid biosynthesis (lipid metabolism) in Balaenoptera musculus.
